Sphingolipid metabolism in Xiphorhynchus elegans

Class: Lipid metabolism. Proteins placed by automatic annotation (unreviewed entries).

Member: sphingomyelin phosphodiesterase (EC 3.1.4.12). Genes: Smpd3 (XIPELE_R06244, A0A7L3NYB4)
  a sphingomyelin + H2O = phosphocholine + an N-acylsphing-4-enine + H(+) [RHEA:19253]
  an N-(acyl)-sphingosylphosphocholine + H2O = an N-acyl-sphingoid base + phosphocholine + H(+) [RHEA:45300]
  1-hexadecanoyl-sn-glycero-3-phosphocholine + H2O = 1-hexadecanoyl-sn-glycerol + phosphocholine + H(+) [RHEA:41119]
  1-O-octadecyl-sn-glycero-3-phosphocholine + H2O = 1-O-octadecyl-sn-glycerol + phosphocholine + H(+) [RHEA:39923]
  a sphingosylphosphocholine + H2O = a sphingoid base + phosphocholine + H(+) [RHEA:45296]
  N-(hexadecanoyl)-sphing-4-enine-1-phosphocholine + H2O = N-hexadecanoylsphing-4-enine + phosphocholine + H(+) [RHEA:45644]
  N-(tetracosanoyl)-sphing-4-enine-1-phosphocholine + H2O = N-tetracosanoyl-sphing-4-enine + phosphocholine + H(+) [RHEA:45324]
  N-(15Z-tetracosenoyl)sphing-4-enine-1-phosphocholine + H2O = N-(15Z-tetracosenoyl)-sphing-4-enine + phosphocholine + H(+) [RHEA:45320]
Member: ceramidase (EC 3.5.1.23). Genes: Acer2 (XIPELE_R05631, A0A7L3P381), Acer3 (XIPELE_R12466, A0A7L3PCC2)
  an N-acylsphing-4-enine + H2O = sphing-4-enine + a fatty acid [RHEA:20856]
  N-(9Z-octadecenoyl)-sphing-4-enine + H2O = sphing-4-enine + (9Z)-octadecenoate [RHEA:41299]
  an N-acylsphinganine + H2O = sphinganine + a fatty acid [RHEA:33551]
Member. Genes: Cers3 (XIPELE_R08335, A0A7L3PD69), Cers6 (XIPELE_R08297, A0A7L3PEG3), Cers5 (XIPELE_R13070, A0A7L3PNT4), Cers2 (XIPELE_R12176, A0A7L3PRJ4), Cers4 (XIPELE_R05870, A0A7L3PTM6)
  sphinganine + octadecanoyl-CoA = N-(octadecanoyl)-sphinganine + CoA + H(+) [RHEA:36547]
Member. Genes: Ugcg (XIPELE_R07512, A0A7L3PP42)
  N-(9Z-octadecenoyl)-sphing-4-enine + UDP-alpha-D-xylose = beta-D-xylosyl-(1<->1')-N-(9Z-octadecenoyl)-sphing-4-enine + UDP + H(+) [RHEA:70247]
  UDP-alpha-D-xylose + an N-acylsphing-4-enine = a beta-D-xylosyl-(1<->1')-N-acylsphing-4-enine + UDP + H(+) [RHEA:70243]
Other members. Genes: Sptssa (XIPELE_R00196, A0A7L3NVG7), Sptssb_1 (XIPELE_R13307, A0A7L3PBT7), Sptssb_0 (XIPELE_R01264, A0A7L3PBZ5)
